Organism: Corynebacterium aquilae DSM 44791. Proteins placed by automatic annotation (unreviewed entries).

Sub-pathway: 2-amino-4-hydroxy-6-hydroxymethyl-7,8-dihydropteridine diphosphate from 7,8-dihydroneopterin triphosphate
Step 3 of 4: dihydroneopterin aldolase (EC 4.1.2.25); 7,8-dihydroneopterin oxygenase (EC 1.13.11.81). Genes: CAQU_11040 (A0A1L7CI15)
  7,8-dihydroneopterin = 6-hydroxymethyl-7,8-dihydropterin + glycolaldehyde [RHEA:10540]
  7,8-dihydroneopterin + O2 = 7,8-dihydroxanthopterin + glycolaldehyde + formate + H(+) [RHEA:45332]

Sub-pathway: 7,8-dihydrofolate from 2-amino-4-hydroxy-6-hydroxymethyl-7,8-dihydropteridine diphosphate and 4-aminobenzoate
Step 1 of 2: dihydropteroate synthase (EC 2.5.1.15). Genes: CAQU_11045 (A0A1L7CI42)
  (7,8-dihydropterin-6-yl)methyl diphosphate + 4-aminobenzoate = 7,8-dihydropteroate + diphosphate [RHEA:19949]

Not placed at a step:
Other members. Genes: CAQU_03720 (A0A1L7CEX1)

Pathway: tetrahydrofolate biosynthesis (cofactor biosynthesis) in Corynebacterium aquilae DSM 44791.
